Target: Wipi2
Organism: Rattus norvegicus (translated from human by orthology)
Identifier: Q6AY57
Protein name: WD repeat domain phosphoinositide-interacting protein 2

Regulation collected from pathway and interaction resources:
- A6KN76 acts on Wipi2 [ARN; PMID 23434374]
- Zkscan4 acts on Wipi2 [ARN; PMID 23434374]
- Smcr8 induces transcription of Wipi2 [SIGNOR; PMID 28169830]
- Phosphorylation at Ser395 by Mtor [PhosphoSite, Sparser; PMID 32887506]
- Binding partners, no direction known: A6IYD8 [SPIKE; PMID 20562859]; Btbd8 [SPIKE; PMID 20562859]; Cops6 [HPRD, SPIKE; PMID 16169070]; Dnm2 [SPIKE; PMID 20562859]; F1M6V8 [HPRD, SPIKE; PMID 16169070]; Flnc [SPIKE; PMID 20562859]; Gcn1 [SPIKE; PMID 20562859]; Nudc [SPIKE; PMID 20562859]; Pfkp [SPIKE; PMID 20562859]